DTTP biosynthesis in Biostraticola tofi

Class: Pyrimidine metabolism. Proteins placed by automatic annotation (unreviewed entries).

Member: thymidylate synthase (EC 2.1.1.45). Genes: thyA (EDC52_11167, A0A4V2W3N3)
  dUMP + (6R)-5,10-methylene-5,6,7,8-tetrahydrofolate = 7,8-dihydrofolate + dTMP [RHEA:12104]
